Pathway: Starch and sucrose metabolism - Streptomyces albidoflavus
KEGG pathway salb00500
Organism: Streptomyces albidoflavus (Prokaryotes > Bacteria > Actinomycetota > Streptomyces)
Projected from a reference pathway through KEGG orthologs, so not all of it need apply to this organism.
Class: Metabolism > Carbohydrate metabolism

## Trehalose biosynthesis, D-glucose-1P => trehalose (module M00565, partly present)
1) D-Glucose 1-phosphate => ADP-glucose. Reaction R00948. No gene is listed for this step.
2) ADP-glucose => Amylose. Reaction R02421. No gene is listed for this step.
3) Amylose <=> Starch (R02110, EC 2.4.1.18). Catalysed by 1,4-alpha-glucan branching enzyme: XNR_1397.
4) Starch => Maltodextrin. Starch + n H2O <=> (n+1) Maltodextrin (R11261, EC 3.2.1.68). Catalysed by isoamylase: XNR_1384, XNR_0731.
5) Maltodextrin <=> 1-alpha-D-[(1->4)-alpha-D-Glucosyl](n-1)-alpha-D-glucopyranoside (R01824, EC 5.4.99.15). Catalysed by (1->4)-alpha-D-glucan 1-alpha-D-glucosylmutase: XNR_0732.
6) 1-alpha-D-[(1->4)-alpha-D-Glucosyl](n-1)-alpha-D-glucopyranoside => alpha,alpha-Trehalose. 1-alpha-D-[(1->4)-alpha-D-Glucosyl](n-1)-alpha-D-glucopyranoside + H2O <=> alpha,alpha-Trehalose + Maltodextrin (R11256, EC 3.2.1.141). Catalysed by maltooligosyltrehalose trehalohydrolase: XNR_0735.

## Glycogen degradation, glycogen => glucose-6P (module M00855, partly present)
1) Starch => D-Glucose 1-phosphate. Starch + Orthophosphate <=> Amylose + D-Glucose 1-phosphate (R02111, EC 2.4.1.1). Catalysed by glycogen phosphorylase: XNR_1392; 4-alpha-glucanotransferase: XNR_4294.
2) D-Glucose 1-phosphate <=> D-Glucose 6-phosphate (R08639, EC 5.4.2.2). Catalysed by phosphoglucomutase: XNR_5582.

## Further reactions
  D-Glucose 1-phosphate => UDP-glucose. UTP + D-Glucose 1-phosphate <=> Diphosphate + UDP-glucose (R00289, EC 2.7.7.9). Catalysed by UTP--glucose-1-phosphate uridylyltransferase: XNR_2129.
  D-Glucose => D-Glucose 6-phosphate. ATP + D-Glucose <=> ADP + D-Glucose 6-phosphate (R00299, EC 2.7.1.2). Catalysed by glucokinase: XNR_4754, XNR_0083, XNR_0553, XNR_2406.
  D-Glucose 6-phosphate <=> D-Fructose 6-phosphate (R00771, EC 5.3.1.9). Catalysed by glucose-6-phosphate isomerase: XNR_4924.
  UDP-glucose + D-Glucose 6-phosphate => alpha,alpha'-Trehalose 6-phosphate. UDP-glucose + alpha-D-Glucose 6-phosphate <=> UDP + alpha,alpha'-Trehalose 6-phosphate (R02737, EC 2.4.1.15). Catalysed by trehalose 6-phosphate synthase: XNR_2398.
  alpha,alpha'-Trehalose 6-phosphate => alpha,alpha-Trehalose. alpha,alpha'-Trehalose 6-phosphate + H2O <=> alpha,alpha-Trehalose + Orthophosphate (R02778, EC 3.1.3.12). Catalysed by trehalose 6-phosphate phosphatase: XNR_2399.
  alpha,alpha-Trehalose => alpha,alpha'-Trehalose 6-phosphate. alpha,alpha-Trehalose + Protein N(pi)-phospho-L-histidine <=> alpha,alpha'-Trehalose 6-phosphate + Protein histidine (R02780, EC 2.7.1.201). Catalysed by sugar PTS system EIIA component: XNR_5451.
  alpha-Maltose 1-phosphate => Amylose. alpha-Maltose 1-phosphate + Amylose(n) <=> Orthophosphate + Amylose(n+2) (R09994, EC 2.4.99.16). Catalysed by starch synthase (maltosyl-transferring): XNR_1394.
  Cellulose => Cellobiose. Cellulose + H2O <=> Cellulose + Cellobiose (R02886, EC 3.2.1.91). Catalysed by cellulose 1,4-beta-cellobiosidase: XNR_2215.
  Cellobiose => D-Glucose. Cellobiose + H2O <=> 2 D-Glucose (R00306, EC 3.2.1.21). Catalysed by beta-glucosidase: XNR_4506; beta-glucosidase: XNR_1973, XNR_5608, XNR_4170, XNR_3888.
  6-Phospho-beta-D-glucosyl-(1,4)-D-glucose => D-Glucose 6-phosphate + D-Glucose. 6-Phospho-beta-D-glucosyl-(1,4)-D-glucose + H2O <=> D-Glucose + D-Glucose 6-phosphate (R00839, EC 3.2.1.86). Catalysed by 6-phospho-beta-glucosidase: XNR_4398, XNR_4287.
  Cellulose => Cellodextrin. Cellulose + H2O <=> Cellulose + Cellodextrin (R11307, EC 3.2.1.4). Catalysed by endoglucanase: XNR_1420, XNR_1746.
  Cellodextrin => Cellobiose + D-Glucose. Cellodextrin + (n-2) H2O <=> (n-2) D-Glucose + Cellobiose (R02887, EC 3.2.1.21). Catalysed by beta-glucosidase: XNR_4506; beta-glucosidase: XNR_1973, XNR_5608, XNR_4170, XNR_3888.
  Cellodextrin <=> Cellobiose (R11308, EC 3.2.1.4, 3.2.1.91). Catalysed by endoglucanase: XNR_1420, XNR_1746; cellulose 1,4-beta-cellobiosidase: XNR_2215.
  Starch <=> Dextrin + Maltose (R02112, EC 3.2.1.1). Catalysed by alpha-amylase: XNR_4649; maltose alpha-D-glucosyltransferase / alpha-amylase: XNR_1395.
  Maltose => D-Glucose. Maltose + H2O <=> 2 D-Glucose (R00028, EC 3.2.1.20). Catalysed by alpha-glucosidase: XNR_1030, XNR_4647, XNR_5447.
  Maltose <=> alpha,alpha-Trehalose (R01557, EC 5.4.99.16). Catalysed by maltose alpha-D-glucosyltransferase / alpha-amylase: XNR_1395.
  Maltose => Maltose 6'-phosphate. Protein N(pi)-phospho-L-histidine + Maltose <=> Protein histidine + Maltose 6'-phosphate (R04111, EC 2.7.1.208). Catalysed by sugar PTS system EIIA component: XNR_5451.
  Maltose => D-Glucose + Amylose. Amylose + n D-Glucose <=> n Maltose (R05196, EC 2.4.1.25). Catalysed by 4-alpha-glucanotransferase: XNR_4294.
  Maltose => alpha-Maltose 1-phosphate. ATP + Maltose <=> ADP + alpha-Maltose 1-phosphate (R09945, EC 2.7.1.175). Catalysed by maltokinase: XNR_1396.
  Maltodextrin => Maltose. Maltodextrin + H2O <=> Maltose (R11262, EC 3.2.1.1). Catalysed by alpha-amylase: XNR_4649; maltose alpha-D-glucosyltransferase / alpha-amylase: XNR_1395.
  Sucrose => D-Glucose + D-Fructose. Sucrose + H2O <=> D-Fructose + D-Glucose (R00801, EC 3.2.1.20, 3.2.1.26). Catalysed by alpha-glucosidase: XNR_1030, XNR_4647, XNR_5447; beta-fructofuranosidase: XNR_0623.
  D-Fructose => D-Fructose 6-phosphate. ATP + D-Fructose <=> ADP + D-Fructose 6-phosphate (R00760, EC 2.7.1.4). Catalysed by fructokinase: XNR_0625.
  Sucrose => Sucrose 6-phosphate. Sucrose + Protein N(pi)-phospho-L-histidine <=> Sucrose 6-phosphate + Protein histidine (R00811, EC 2.7.1.211). Catalysed by sucrose PTS system EIIBCA or EIIBC component: XNR_2385.
  Sucrose 6-phosphate => D-Fructose + D-Glucose 6-phosphate. Sucrose 6-phosphate + H2O <=> D-Fructose + D-Glucose 6-phosphate (R03921, EC 3.2.1.26). Catalysed by beta-fructofuranosidase: XNR_0623.
  Levan => Levanbiose. Levan + H2O <=> Levan + Levanbiose (R10784, EC 3.2.1.64). Catalysed by levanbiose-producing levanase: XNR_0618.
  beta-D-Glucoside => D-Glucose. beta-D-Glucoside + H2O <=> D-Glucose + ROH (R03527, EC 3.2.1.21). Catalysed by beta-glucosidase: XNR_4506; beta-glucosidase: XNR_1973, XNR_5608, XNR_4170, XNR_3888.
